Protein modification > phosphorylation > protein tyrosine phosphatase (PTP) superfamily > PTP phosphatase (LMW)
Chara braunii, MapMan bin assignment (PLAZA 5.0)

Identifier: 18.4.24.2
Parent bin: Protein modification > phosphorylation > protein tyrosine phosphatase (PTP) superfamily

Genes assigned to this bin (2):
- CBR_g19487
- CBR_g29713
